Tetrahydrofolate biosynthesis in Roseateles depolymerans

Class: Cofactor biosynthesis. Proteins placed by automatic annotation (unreviewed entries).

Sub-pathway: 7,8-dihydrofolate from 2-amino-4-hydroxy-6-hydroxymethyl-7,8-dihydropteridine diphosphate and 4-aminobenzoate
Step 1 of 2: dihydropteroate synthase (EC 2.5.1.15). Genes: RD2015_2136 (A0A0U3LJL8)
  (7,8-dihydropterin-6-yl)methyl diphosphate + 4-aminobenzoate = 7,8-dihydropteroate + diphosphate [RHEA:19949]
Step 2 of 2: tetrahydrofolate synthase (EC 6.3.2.17); dihydrofolate synthase (EC 6.3.2.12). Genes: RD2015_2301 (A0A0U3MY23)
  (6S)-5,6,7,8-tetrahydrofolyl-(gamma-L-Glu)(n) + L-glutamate + ATP = (6S)-5,6,7,8-tetrahydrofolyl-(gamma-L-Glu)(n+1) + ADP + phosphate + H(+) [RHEA:10580]
  7,8-dihydropteroate + L-glutamate + ATP = 7,8-dihydrofolate + ADP + phosphate + H(+) [RHEA:23584]
  (6R)-5,10-methylenetetrahydrofolyl-(gamma-L-Glu)(n) + L-glutamate + ATP = (6R)-5,10-methylenetetrahydrofolyl-(gamma-L-Glu)(n+1) + ADP + phosphate + H(+) [RHEA:51912]
  10-formyltetrahydrofolyl-(gamma-L-Glu)(n) + L-glutamate + ATP = 10-formyltetrahydrofolyl-(gamma-L-Glu)(n+1) + ADP + phosphate + H(+) [RHEA:51904]

Sub-pathway: 5,6,7,8-tetrahydrofolate from 7,8-dihydrofolate
Step 1 of 1: dihydrofolate reductase (EC 1.5.1.3). Genes: RD2015_2394 (A0A0U3NEL1)
  (6S)-5,6,7,8-tetrahydrofolate + NADP(+) = 7,8-dihydrofolate + NADPH + H(+) [RHEA:15009]

Not placed at a step:
Other members. Genes: RD2015_3628 (A0A0U3MYK1)
